A KEGG organism pathway
Organism: Polistes fuscatus (common paper wasp) (Eukaryotes > Animals > Insects > Hymenoptera)
Genes are placed on KEGG's reference pathway by orthology. The organism may not use every step.

[Reaction sequence 1 (genes listed for only part of it)]
1. Heparan sulfate <=> (GlcA)2 (GlcN)1 (GlcNAc)1 (LIdoA)1 (S)4. Heparan sulfate + H2O <=> Heparan sulfate + G13034 (R07811, EC 3.2.1.166). Catalysed by heparanase: 122515261.
2. (GlcA)2 (GlcN)1 (GlcNAc)1 (LIdoA)1 (S)4 => (GlcA)2 (GlcN)1 (GlcNAc)1 (LIdoA)1 (S)3. G13034 + H2O <=> G13035 + Sulfate (R07812, EC 3.1.6.13). Catalysed by iduronate 2-sulfatase: Ids (122516811).
3. (GlcA)2 (GlcN)1 (GlcNAc)1 (LIdoA)1 (S)3 => (GlcA)2 (GlcN)1 (GlcNAc)1 (S)3. Reaction R07813. No gene is listed for this step.
4. (GlcA)2 (GlcN)1 (GlcNAc)1 (S)3 => (GlcA)2 (GlcN)1 (GlcNAc)1 (S)2. G13036 + H2O <=> G13037 + Sulfate (R07814, EC 3.10.1.1). Catalysed by N-sulfoglucosamine sulfohydrolase: Sgsh (122526547).
5. (GlcA)2 (GlcN)1 (GlcNAc)1 (S)2 => (GlcA)2 (GlcNAc)2 (S)2. Acetyl-CoA + G13037 <=> CoA + G13038 (R07815, EC 2.3.1.78). Catalysed by heparan-alpha-glucosaminide N-acetyltransferase: 122517113, 122519608.
6. (GlcA)2 (GlcNAc)2 (S)2 => (GlcA)2 (GlcNAc)1 (S)2. G13038 + H2O <=> G13039 + N-Acetyl-D-glucosamine (R07816, EC 3.2.1.50). Catalysed by alpha-N-acetylglucosaminidase: Naglu (122519396).
7. (GlcA)2 (GlcNAc)1 (S)2 => (GlcA)2 (GlcNAc)1 (S)1. Reaction R07817. No gene is listed for this step.
8. (GlcA)2 (GlcNAc)1 (S)1 => (GlcA)1 (GlcNAc)1 (S)1. G13040 + H2O <=> G09660 + D-Glucuronate (R07818, EC 3.2.1.31). Catalysed by beta-glucuronidase: 122513339.
9. (GlcA)1 (GlcNAc)1 (S)1 => (GlcA)1 (GlcNAc)1. G09660 + H2O <=> G02632 + Sulfate (R07819, EC 3.1.6.14). Catalysed by N-acetylglucosamine-6-sulfatase: 122526315.

[Reaction sequence 2 (genes listed for only part of it)]
1. Keratan sulfate => (Gal)2 (GlcNAc)2 (S)3. Reaction R07805. No gene is listed for this step.
2. (Gal)2 (GlcNAc)2 (S)3 => (Gal)2 (GlcNAc)2 (S)2. Reaction R07806. No gene is listed for this step.
3. (Gal)2 (GlcNAc)2 (S)2 => (Gal)1 (GlcNAc)2 (S)2. G01977 + H2O <=> G13073 + D-Galactose (R07807, EC 3.2.1.23). Catalysed by beta-galactosidase: 122524820.
4. (Gal)1 (GlcNAc)2 (S)2 => (Gal)1 (GlcNAc)2 (S)1. G13073 + H2O <=> G13074 + Sulfate (R07808, EC 3.1.6.14). Catalysed by N-acetylglucosamine-6-sulfatase: 122526315.
5. (Gal)1 (GlcNAc)2 (S)1 => (Gal)1 (GlcNAc)1 (S)1. G13074 + H2O <=> G01391 + N-Acetyl-D-glucosamine (R07809, EC 3.2.1.52). Catalysed by hexosaminidase: 122514503, Hexo1 (122526145).
- Alternative to steps 4-5: (Gal)1 (GlcNAc)2 (S)2 => (Gal)1 (GlcNAc)1 (S)1. G13073 + H2O <=> G01391 + N-Acetyl-D-glucosamine 6-sulfate (R07810, EC 3.2.1.52). Catalysed by hexosaminidase: 122514503, Hexo1.

[Reaction sequence 3 (genes listed for only part of it)]
1. Dermatan sulfate => (GalNAc)2 (GlcA)1 (LIdoA)1 (S)3. Reaction R07820. No gene is listed for this step.
2. (GalNAc)2 (GlcA)1 (LIdoA)1 (S)3 => (GalNAc)2 (GlcA)1 (LIdoA)1 (S)2. G13041 + H2O <=> G13042 + Sulfate (R07821, EC 3.1.6.13). Catalysed by iduronate 2-sulfatase: Ids.
3. (GalNAc)2 (GlcA)1 (LIdoA)1 (S)2 => (GalNAc)2 (GlcA)1 (S)2. Reaction R07822. No gene is listed for this step.
4. (GalNAc)2 (GlcA)1 (S)2 => (GalNAc)2 (GlcA)1 (S)1. G12336 + H2O <=> G13043 + Sulfate (R07823, EC 3.1.6.12). Catalysed by arylsulfatase B: 122515469, 122517935.
5. (GalNAc)2 (GlcA)1 (S)1 => DWA-2. G13043 + H2O <=> DWA-2 + N-Acetylgalactosamine (R07824, EC 3.2.1.35). Catalysed by hyaluronoglucosaminidase: 122526363.

[Further reactions]
- (GalNAc)2 (GlcA)1 (S)2 => DWA-2. G12336 + H2O <=> DWA-2 + N-Acetylgalactosamine 4-sulfate (R07825, EC 3.2.1.35). Catalysed by hyaluronoglucosaminidase: 122526363.
- Hyaluronic acid => (GlcA)2 (GlcNAc)2. Hyaluronic acid + H2O <=> Hyaluronic acid + G00526 (R10905, EC 3.2.1.35). Catalysed by hyaluronoglucosaminidase: 122526363.
- (GlcA)2 (GlcNAc)2 => (GlcA)1 (GlcNAc)2. G00526 + H2O <=> G00711 + D-Glucuronate (R10830, EC 3.2.1.31). Catalysed by beta-glucuronidase: 122513339.

Name of this pathway: Glycosaminoglycan degradation - Polistes fuscatus (common paper wasp)
KEGG pathway pfuc00531
Class: Metabolism > Glycan biosynthesis and metabolism
